# Efferocytosis - Georhizobium profundi
KEGG pathway abaw04148
Organism: Georhizobium profundi (Prokaryotes > Bacteria > Alphaproteobacteria > Georhizobium)
Genes are placed on KEGG's reference pathway by orthology. The organism may not use every step.
Class: Cellular Processes > Transport and catabolism

## Genes
petA (D5400_07635): ubiquinol-cytochrome c reductase iron-sulfur subunit [K00411; EC 7.1.1.8]
rocF (D5400_18025): arginase [K01476; EC 3.5.3.1]
D5400_08235: ornithine decarboxylase [K01581; EC 4.1.1.17]
D5400_19850: type III PLP-dependent enzyme [K01581; EC 4.1.1.17]
